Siroheme biosynthesis in Trinickia violacea

Class: Porphyrin-containing compound metabolism. Proteins placed by automatic annotation (unreviewed entries).

Other members. Genes: cobA (FAZ95_04785, A0A4P8INR5), cobA (FAZ95_30870, A0A4P8IY28)
